# Folate biosynthesis - Weissella jogaejeotgali
KEGG pathway wjo00790
Organism: Weissella jogaejeotgali (Prokaryotes > Bacteria > Bacilli > Weissella)
The steps and any description are KEGG's general ones. This genome's genes are matched to them by orthology.
Only part of this genome's gene assignments is listed here.
Class: Metabolism > Metabolism of cofactors and vitamins

[Reactions]
* Dihydropteroate => Dihydrofolate. ATP + Dihydropteroate + L-Glutamate <=> ADP + Orthophosphate + Dihydrofolate (R02237, EC 6.3.2.12, 6.3.2.17). Catalysed by dihydrofolate synthase / folylpolyglutamate synthase: FOL01_0669, FOL01_1498.
* Dihydrofolate <=> Tetrahydrofolate. Tetrahydrofolate + NAD+ <=> Dihydrofolate + NADH + H+ (R00936, EC 1.5.1.3). Catalysed by dihydrofolate reductase: FOL01_0792.
* Dihydrofolate <=> Tetrahydrofolate. Tetrahydrofolate + NADP+ <=> Dihydrofolate + NADPH + H+ (R00939, EC 1.5.1.3). Catalysed by dihydrofolate reductase: FOL01_0792.
* Dihydrofolate <=> Folate. Dihydrofolate + NAD+ <=> Folate + NADH + H+ (R02235, EC 1.5.1.3). Catalysed by dihydrofolate reductase: FOL01_0792.
* Folate => Tetrahydrofolate. Tetrahydrofolate + 2 NAD+ <=> Folate + 2 NADH + 2 H+ (R00937, EC 1.5.1.3). Catalysed by dihydrofolate reductase: FOL01_0792.
* Tetrahydrofolate <=> THF-L-glutamate. ATP + Tetrahydrofolate + L-Glutamate <=> ADP + Orthophosphate + THF-L-glutamate (R00942, EC 6.3.2.17). Catalysed by dihydrofolate synthase / folylpolyglutamate synthase: FOL01_0669, FOL01_1498.
* Folate => Tetrahydrofolate. Tetrahydrofolate + 2 NADP+ <=> Folate + 2 NADPH + 2 H+ (R00940, EC 1.5.1.3). Catalysed by dihydrofolate reductase: FOL01_0792.
* Dihydrofolate <=> Folate. Dihydrofolate + NADP+ <=> Folate + NADPH + H+ (R02236, EC 1.5.1.3). Catalysed by dihydrofolate reductase: FOL01_0792.
* 7,8-Dihydrobiopterin => Tetrahydrobiopterin. Tetrahydrobiopterin + NADP+ <=> 7,8-Dihydrobiopterin + NADPH + H+ (R11765, EC 1.5.1.3). Catalysed by dihydrofolate reductase: FOL01_0792.
* THF-polyglutamate <=> THF-polyglutamate. ATP + THF-polyglutamate(n) + L-Glutamate <=> ADP + Orthophosphate + THF-polyglutamate(n+1) (R04241, EC 6.3.2.17). Catalysed by dihydrofolate synthase / folylpolyglutamate synthase: FOL01_0669, FOL01_1498.
